MapMan bin: Cell cycle organisation > organelle division > plastid division > dynamin-like protein (ARC5)
Species: Oropetium thomaeum
Database: MapMan bin assignment (PLAZA 5.0)
Identifier: 13.6.1.3
Parent bin: Cell cycle organisation > organelle division > plastid division

Genes assigned to this bin (1):
- Ot_Chr2_g10803
